A KEGG organism pathway
Organism: Enterococcus dispar (Prokaryotes > Bacteria > Bacilli > Enterococcus)
Genes are placed on KEGG's reference pathway by orthology. The organism may not use every step.

## Genes
* eno (PML78_11740): phosphopyruvate hydratase [K01689; EC 4.2.1.11]
* pnp (PML78_09765): polyribonucleotide nucleotidyltransferase [K00962; EC 2.7.7.8]
* rnr (PML78_11835): ribonuclease R [K12573; EC 3.1.13.1]
* PML78_09875: DEAD/DEAH box helicase [K05592; EC 5.6.2.7]
* PML78_02550: ATP-dependent DNA helicase [K03654; EC 5.6.2.4]
* recQ (PML78_08485): DNA helicase RecQ [K03654; EC 5.6.2.4]
* rho (PML78_04300): transcription termination factor Rho [K03628]
* rny (PML78_06905): ribonuclease Y [K18682; EC 3.1.-.-]
* PML78_04440: ribonuclease J [K12574; EC 3.1.-.-]
* PML78_05025: ribonuclease J [K12574; EC 3.1.-.-]
* pfkA (PML78_12760): 6-phosphofructokinase [K00850; EC 2.7.1.11]
* dnaK (PML78_00710): molecular chaperone DnaK [K04043]
* groL (PML78_11115): chaperonin GroEL [K04077; EC 5.6.1.7]

This pathway is RNA degradation - Enterococcus dispar.
KEGG pathway eds03018
Class: Genetic Information Processing > Folding, sorting and degradation
